# RNA biosynthesis > organelle machinery > RNA polymerase activities > plastid-encoded RNA polymerase (PEP) complex > core components > core component RpoA

Organism: Punica granatum
Source: MapMan bin assignment (PLAZA 5.0)

Genes assigned to this bin (1):
- PGR111G0002

Identifier: 15.6.1.2.1.1
Parent bin: RNA biosynthesis > organelle machinery > RNA polymerase activities > plastid-encoded RNA polymerase (PEP) complex > core components
